Organism: Sinorhizobium alkalisoli. Proteins placed by automatic annotation (unreviewed entries).

Sub-pathway: malonyl-CoA from acetyl-CoA
Step 1 of 1: biotin carboxylase (EC 6.3.4.14). Genes: A8M32_23505 (A0A1E3V7I1)
  N(6)-biotinyl-L-lysyl-[protein] + hydrogencarbonate + ATP = N(6)-carboxybiotinyl-L-lysyl-[protein] + ADP + phosphate + H(+) [RHEA:13501]
Step 1 of 1: acetyl-CoA carboxytransferase (EC 2.1.3.15). Genes: accA (A8M32_15210, A0A1E3VAM2), accD (A8M32_13575, A0A1E3VBP9)
  N(6)-carboxybiotinyl-L-lysyl-[protein] + acetyl-CoA = N(6)-biotinyl-L-lysyl-[protein] + malonyl-CoA [RHEA:54728]

Pathway: malonyl-CoA biosynthesis (lipid metabolism) in Sinorhizobium alkalisoli.
